One subsystem of EMBL GEMs Corynebacterium ulceribovis DSM 45146, a genome-scale metabolic model of Corynebacterium ulceribovis DSM 45146: 5 reactions and 2 genes.
The model file names no subsystems; reactions are grouped by the subsystem or pathway that their identifiers have in BiGG, VMH, KEGG or MetaCyc, so a group may be only a fragment of its pathway.

- 3-Dehydroshikimate -> H2O + 3,4-Dihydroxybenzoate in the cytosol. Dehydroshikimate dehydratase (EC 4.2.1.118), no gene assigned.
- O2 + 3,4-Dihydroxybenzoate -> 2 H+ + Cis,cis-Butadiene-1,2,4-tricarboxylate in the cytosol. Protocatechuate 3 4 dioxygenase (EC 1.13.11.3), no gene assigned.
- H+ + Cis,cis-Butadiene-1,2,4-tricarboxylate -> 4-Carboxymuconolactone in the cytosol. MUCCY kt (EC 5.5.1.2), no gene assigned.
- H+ + 4-Carboxymuconolactone -> CO2 + 5-Oxo-4,5-dihydrofuran-2-acetate in the cytosol. 4CMLCL kt (EC 4.1.1.44), encoded by WP_018023973.1.
- H2O + 5-Oxo-4,5-dihydrofuran-2-acetate -> H+ + 3-Oxoadipate in the cytosol. 3-oxoadipate enol-lactone hydrolase (EC 3.1.1.24), encoded by WP_018023553.1.

Subsystem: Aromatic Compounds Degradation, B Ketoadipate pathway